CTP biosynthesis via salvage pathway in Gemella bergeri ATCC 700627

Class: Pyrimidine metabolism. Proteins placed by automatic annotation (unreviewed entries).

Sub-pathway: CTP from cytidine
Step 1 of 3: uridine/cytidine kinase (EC 2.7.1.48). Genes: udk (HMPREF1983_01340, U2S0Y9)
  cytidine + ATP = CMP + ADP + H(+) [RHEA:24674]
  uridine + ATP = UMP + ADP + H(+) [RHEA:16825]
